One subsystem of EMBL GEMs Mycobacterium obuense DSM 44075, a genome-scale metabolic model of Mycobacterium obuense DSM 44075: 3 reactions and 10 genes.
The model file names no subsystems; reactions are grouped by the subsystem or pathway that their identifiers have in BiGG, VMH, KEGG or MetaCyc, so a group may be only a fragment of its pathway.

reaction | equation | compartment | EC | gene rule | PMID
Acyl-CoA dehydrogenase (butanoyl-CoA) | Crotonoyl-CoA + H+ + Nicotinamide adenine dinucleotide - reduced => Butanoyl-CoA + Nicotinamide adenine dinucleotide | cytosol | 1.3.99.2 | WP_048421870.1 or WP_048422006.1 or WP_048422261.1 or WP_048423757.1 or WP_048424673.1 | -
Acyl-CoA dehydrogenase (hexanoyl-CoA) | H+ + Trans-Hex-2-enoyl-CoA + Nicotinamide adenine dinucleotide - reduced => Hexanoyl-CoA (n-C6:0CoA) + Nicotinamide adenine dinucleotide | cytosol | 1.3.1.44 | WP_048421870.1 or WP_048422261.1 or WP_048424673.1 | -
Fatty acid  CoA ligase  tetradecanoate | ATP + Coenzyme A + Tetradecanoate (n-C14:0) => AMP + Diphosphate + Tetradecanoyl-CoA (n-C14:0CoA) | cytosol | - | WP_046362371.1 or WP_048421730.1 or WP_048423948.1 or WP_048424487.1 or WP_082163836.1 | -

Subsystem: Fatty Acid Degradation